Organism: Arenimonas donghaensis DSM 18148 = HO3-R19. Proteins placed by automatic annotation (unreviewed entries).

Sub-pathway: GDP-alpha-D-mannose from alpha-D-mannose 1-phosphate (GTP route)
Step 1 of 1: mannose-1-phosphate guanylyltransferase (EC 2.7.7.13). Genes: N788_11615 (A0A087MJJ7)
  alpha-D-mannose 1-phosphate + GTP + H(+) = GDP-alpha-D-mannose + diphosphate [RHEA:15229]

Pathway: GDP-alpha-D-mannose biosynthesis (nucleotide-sugar biosynthesis) in Arenimonas donghaensis DSM 18148 = HO3-R19.
